Nitrate reduction (assimilation) in Serpentinimonas maccroryi

Class: Nitrogen metabolism. Proteins placed by automatic annotation (unreviewed entries).

Other members. Genes: SMCB_0992 (A0A060NPB5)
